Proline biosynthesis in Candidatus Endolissoclinum faulkneri L2

Genome GCF_000319385.1 (Alphaproteobacteria); 3 of 4 orthologous groups present.

- ProB, Glutamate 5-kinase (COG0263; EC 2.7.2.11): A1OE_RS02885 (WP_015088713.1, 388 aa)
  L-glutamate + ATP = L-glutamyl 5-phosphate + ADP
- ProA, Gamma-glutamyl phosphate reductase (COG0014; EC 1.2.1.41): A1OE_RS02880 (WP_015088712.1, 436 aa)
  L-glutamate 5-semialdehyde + phosphate + NADP(+) = L-glutamyl 5-phosphate + NADPH + H(+)
- ProC, Pyrroline-5-carboxylate reductase (COG0345; EC 1.5.1.2): A1OE_RS00130 (WP_015087746.1, 279 aa)
  (1) L-proline + NAD(+) = (S)-1-pyrroline-5-carboxylate + NADH + 2 H(+). (2) L-proline + NADP(+) = (S)-1-pyrroline-5-carboxylate + NADPH + 2 H(+)
Not found in this genome: OCDMu (COG2423)
